Peaxi162Scf01447g00005 targets
Petunia axillaris, PlantRegMap

Method: promoter scan with the factor's binding motif, no further support

Genes with the motif in their promoter (414):
Peaxi162Scf00000g00426, Peaxi162Scf00000g04005, Peaxi162Scf00000g07410, Peaxi162Scf00000t00251, Peaxi162Scf00001g00287, Peaxi162Scf00001g01039, Peaxi162Scf00002g02012, Peaxi162Scf00003g00110, Peaxi162Scf00003g00522, Peaxi162Scf00003g00728, Peaxi162Scf00003g04029, Peaxi162Scf00003g04338, Peaxi162Scf00003g04743, Peaxi162Scf00004g02222, Peaxi162Scf00004t00232, Peaxi162Scf00006g00418, Peaxi162Scf00007g00011, Peaxi162Scf00007g00012, Peaxi162Scf00007g00283, Peaxi162Scf00007g01115, Peaxi162Scf00007g01624, Peaxi162Scf00007g01628, Peaxi162Scf00008g02916, Peaxi162Scf00009g00524, Peaxi162Scf00009g01526,
Peaxi162Scf00009g01717, Peaxi162Scf00010g00091, Peaxi162Scf00010g00269, Peaxi162Scf00011g00238, Peaxi162Scf00013g00945, Peaxi162Scf00013g01234, Peaxi162Scf00013t00271, Peaxi162Scf00014g00924, Peaxi162Scf00014g01621, Peaxi162Scf00014g02326, Peaxi162Scf00015g00067, Peaxi162Scf00015g00635, Peaxi162Scf00016g00049, Peaxi162Scf00016g01821, Peaxi162Scf00019t00281, Peaxi162Scf00020g01618, Peaxi162Scf00020g02344, Peaxi162Scf00020g02349, Peaxi162Scf00021g01017, Peaxi162Scf00021g02223, Peaxi162Scf00028g00301, Peaxi162Scf00030g00015, Peaxi162Scf00030g00611, Peaxi162Scf00030g02111, Peaxi162Scf00032g00002,
Peaxi162Scf00034g00086, Peaxi162Scf00037g00122, Peaxi162Scf00038g02114, Peaxi162Scf00041g00431, Peaxi162Scf00041g01738, Peaxi162Scf00044g00207, Peaxi162Scf00045g00127, Peaxi162Scf00045g01458, Peaxi162Scf00046g01212, Peaxi162Scf00047g00423, Peaxi162Scf00049g02229, Peaxi162Scf00050g00632, Peaxi162Scf00052t00201, Peaxi162Scf00057g00214, Peaxi162Scf00058g00179, Peaxi162Scf00060g01215, Peaxi162Scf00065g01216, Peaxi162Scf00066g00101, Peaxi162Scf00067g00103, Peaxi162Scf00069g00043, Peaxi162Scf00069g00163, Peaxi162Scf00071g00034, Peaxi162Scf00071g00528, Peaxi162Scf00071g00745, Peaxi162Scf00071g00940,
Peaxi162Scf00072t00031, Peaxi162Scf00073g01326, Peaxi162Scf00073g02025, Peaxi162Scf00073g02129, Peaxi162Scf00073g02341, Peaxi162Scf00074g00358, Peaxi162Scf00076g00225, Peaxi162Scf00076g00319, Peaxi162Scf00076g00527, Peaxi162Scf00076g01010, Peaxi162Scf00076g01046, Peaxi162Scf00077g00164, Peaxi162Scf00077t00161, Peaxi162Scf00077t00162, Peaxi162Scf00078g00547, Peaxi162Scf00078g00744, Peaxi162Scf00078g00746, Peaxi162Scf00078g01124, Peaxi162Scf00079g00055, Peaxi162Scf00080g01317, Peaxi162Scf00081g00151, Peaxi162Scf00081g00917, Peaxi162Scf00085g02316, Peaxi162Scf00086g00615, Peaxi162Scf00086g00616,
Peaxi162Scf00087g00044, Peaxi162Scf00087t00221, Peaxi162Scf00088g00521, Peaxi162Scf00089g00028, Peaxi162Scf00089g00151, Peaxi162Scf00089t00081, Peaxi162Scf00092g00152, Peaxi162Scf00094g01121, Peaxi162Scf00095g00221, Peaxi162Scf00095g01014, Peaxi162Scf00097g02320, Peaxi162Scf00097t00031, Peaxi162Scf00100g00024, Peaxi162Scf00100g00063, Peaxi162Scf00100g00104, Peaxi162Scf00100g00511, Peaxi162Scf00102g00043, Peaxi162Scf00102g00214, Peaxi162Scf00102g01645, Peaxi162Scf00102g01854, Peaxi162Scf00103g01212, Peaxi162Scf00103g01924, Peaxi162Scf00106g00016, Peaxi162Scf00108g00148, Peaxi162Scf00111g00122,
Peaxi162Scf00111g01477, Peaxi162Scf00112g00919, Peaxi162Scf00115g00076, Peaxi162Scf00115g00122, Peaxi162Scf00116g00145, Peaxi162Scf00119g00811, Peaxi162Scf00120g00212, Peaxi162Scf00124g01719, Peaxi162Scf00126g00242, Peaxi162Scf00126g00626, Peaxi162Scf00126g01128, Peaxi162Scf00128g00034, Peaxi162Scf00128g00740, Peaxi162Scf00128g01139, Peaxi162Scf00128g01142, Peaxi162Scf00128g01742, Peaxi162Scf00129g00636, Peaxi162Scf00129g00734, Peaxi162Scf00129g01038, Peaxi162Scf00132g00422, Peaxi162Scf00132g00521, Peaxi162Scf00134g00189, Peaxi162Scf00136g00153, Peaxi162Scf00139g00312, Peaxi162Scf00145g01526,
Peaxi162Scf00147g00093, Peaxi162Scf00149g00061, Peaxi162Scf00152g00245, Peaxi162Scf00152g00326, Peaxi162Scf00152g00730, Peaxi162Scf00152g01023, Peaxi162Scf00153g00079, Peaxi162Scf00157g00215, Peaxi162Scf00159g00111, Peaxi162Scf00159g00116, Peaxi162Scf00165g01722, Peaxi162Scf00166g00423, Peaxi162Scf00166t00041, Peaxi162Scf00168g00311, Peaxi162Scf00169g00086, Peaxi162Scf00169g00094, Peaxi162Scf00170g00918, Peaxi162Scf00171g00248, Peaxi162Scf00171g01125, Peaxi162Scf00173g00033, Peaxi162Scf00175g00421, Peaxi162Scf00175g00422, Peaxi162Scf00175g00423, Peaxi162Scf00175g00424, Peaxi162Scf00179g00011,
Peaxi162Scf00182g00214, Peaxi162Scf00183g00056, Peaxi162Scf00184g00001, Peaxi162Scf00184g00055, Peaxi162Scf00187g00132, Peaxi162Scf00188g01348, Peaxi162Scf00190g00123, Peaxi162Scf00191g01211, Peaxi162Scf00192g00028, Peaxi162Scf00192g00041, Peaxi162Scf00192g00114, Peaxi162Scf00192g00215, Peaxi162Scf00192g00613, Peaxi162Scf00194g00002, Peaxi162Scf00198g00034, Peaxi162Scf00201g00235, Peaxi162Scf00205g00924, Peaxi162Scf00205g01132, Peaxi162Scf00206g00125, Peaxi162Scf00213g00163, Peaxi162Scf00213g01216, Peaxi162Scf00215g01214, Peaxi162Scf00222g00911, Peaxi162Scf00231g00512, Peaxi162Scf00232g00022,
Peaxi162Scf00232g00110, Peaxi162Scf00234g00019, Peaxi162Scf00235g00722, Peaxi162Scf00246g01218, Peaxi162Scf00249g00719, Peaxi162Scf00250g00011, Peaxi162Scf00252g00006, Peaxi162Scf00254g00123, Peaxi162Scf00255g00006, Peaxi162Scf00256g00035, Peaxi162Scf00262g00127, Peaxi162Scf00262g01013, Peaxi162Scf00264g00083, Peaxi162Scf00267g00061, Peaxi162Scf00267g01019, Peaxi162Scf00267g01222, Peaxi162Scf00268g01130, Peaxi162Scf00270g00818, Peaxi162Scf00271g00728, Peaxi162Scf00272g00049, Peaxi162Scf00272g00826, Peaxi162Scf00273g00019, Peaxi162Scf00284g00018, Peaxi162Scf00284g00121, Peaxi162Scf00286g00236,
Peaxi162Scf00288g01315, Peaxi162Scf00290g00046, Peaxi162Scf00294g00005, Peaxi162Scf00294g01013, Peaxi162Scf00296g01317, Peaxi162Scf00296t00131, Peaxi162Scf00297g00052, Peaxi162Scf00299g00018, Peaxi162Scf00300g00005, Peaxi162Scf00300g00717, Peaxi162Scf00300g00728, Peaxi162Scf00304g00074, Peaxi162Scf00304g01351, Peaxi162Scf00313g00819, Peaxi162Scf00317g00020, Peaxi162Scf00322g00917, Peaxi162Scf00324g00532, Peaxi162Scf00327g00049, Peaxi162Scf00329g00037, Peaxi162Scf00330g00006, Peaxi162Scf00330g00810, Peaxi162Scf00331g00314, Peaxi162Scf00331g01018, Peaxi162Scf00332g00617, Peaxi162Scf00332g00767,
Peaxi162Scf00338g00312, Peaxi162Scf00344g01511, Peaxi162Scf00347g00622, Peaxi162Scf00355g00914, Peaxi162Scf00360g01017, Peaxi162Scf00362g00547, Peaxi162Scf00372g00041, Peaxi162Scf00376g00834, Peaxi162Scf00377g00012, Peaxi162Scf00377g00416, Peaxi162Scf00383t00032, Peaxi162Scf00386g00224, Peaxi162Scf00389g00411, Peaxi162Scf00393g00021, Peaxi162Scf00394g00014, Peaxi162Scf00401g00086, Peaxi162Scf00403g00111, Peaxi162Scf00404g00220, Peaxi162Scf00406g01116, Peaxi162Scf00408g00053, Peaxi162Scf00413g00316, Peaxi162Scf00416g00310, Peaxi162Scf00417g01341, Peaxi162Scf00420g00132, Peaxi162Scf00420g00233,
Peaxi162Scf00420g00510, Peaxi162Scf00420g00545, Peaxi162Scf00420g00571, Peaxi162Scf00421g00121, Peaxi162Scf00422g00916, Peaxi162Scf00429g00052, Peaxi162Scf00433g00413, Peaxi162Scf00434g00333, Peaxi162Scf00436g00002, Peaxi162Scf00437g00068, Peaxi162Scf00439g00211, Peaxi162Scf00442g00525, Peaxi162Scf00443g00044, Peaxi162Scf00445g00119, Peaxi162Scf00445g00312, Peaxi162Scf00445g01010, Peaxi162Scf00449g00043, Peaxi162Scf00449g00046, Peaxi162Scf00452g00335, Peaxi162Scf00452t00001, Peaxi162Scf00454g00225, Peaxi162Scf00460g00099, Peaxi162Scf00461g01118, Peaxi162Scf00469g00315, Peaxi162Scf00472g00823,
Peaxi162Scf00474g00312, Peaxi162Scf00495g00119, Peaxi162Scf00498g00448, Peaxi162Scf00500t00021, Peaxi162Scf00516g00037, Peaxi162Scf00517g00637, Peaxi162Scf00519g00041, Peaxi162Scf00519g00621, Peaxi162Scf00531g00327, Peaxi162Scf00534g00212, Peaxi162Scf00535g00076, Peaxi162Scf00538g00013, Peaxi162Scf00543g00420, Peaxi162Scf00544g00313, Peaxi162Scf00586g00514, Peaxi162Scf00609g00001, Peaxi162Scf00610g00377, Peaxi162Scf00618g00536, Peaxi162Scf00620g10011, Peaxi162Scf00621g00043, Peaxi162Scf00625g00027, Peaxi162Scf00626t00072, Peaxi162Scf00643g00004, Peaxi162Scf00644g00042, Peaxi162Scf00649g00011,
Peaxi162Scf00652g00418, Peaxi162Scf00653g00414, Peaxi162Scf00654g00043, Peaxi162Scf00655g00215, Peaxi162Scf00655g00327, Peaxi162Scf00657g00511, Peaxi162Scf00661g00526, Peaxi162Scf00679g00110, Peaxi162Scf00679g00310, Peaxi162Scf00681g00023, Peaxi162Scf00682g00114, Peaxi162Scf00684g00568, Peaxi162Scf00688g00350, Peaxi162Scf00688g00428, Peaxi162Scf00689g00121, Peaxi162Scf00691g00021, Peaxi162Scf00691g00418, Peaxi162Scf00700g00051, Peaxi162Scf00700g00436, Peaxi162Scf00700g00623, Peaxi162Scf00713g00213, Peaxi162Scf00717t00021, Peaxi162Scf00722g00043, Peaxi162Scf00732g00211, Peaxi162Scf00738g00312,
Peaxi162Scf00740g00551, Peaxi162Scf00755g00415, Peaxi162Scf00757g00315, Peaxi162Scf00757g00319, Peaxi162Scf00765g00014, Peaxi162Scf00765g00215, Peaxi162Scf00776g00232, Peaxi162Scf00784g00410, Peaxi162Scf00805g00021, Peaxi162Scf00811g00112, Peaxi162Scf00817g00116, Peaxi162Scf00818g00217, Peaxi162Scf00819g00033, Peaxi162Scf00819g00045, Peaxi162Scf00839g00012, Peaxi162Scf00839g00233, Peaxi162Scf00876g00121, Peaxi162Scf00915g00037, Peaxi162Scf00916g00131, Peaxi162Scf00929g00314, Peaxi162Scf00930g00029, Peaxi162Scf00938g00116, Peaxi162Scf00938g00211, Peaxi162Scf00958g00023, Peaxi162Scf00960g00120,
Peaxi162Scf00968g00212, Peaxi162Scf00970g00168, Peaxi162Scf00973g00317, Peaxi162Scf00983g00003, Peaxi162Scf00998g00028, Peaxi162Scf01000g00115, Peaxi162Scf01029g00011, Peaxi162Scf01029g00036, Peaxi162Scf01034g00010, Peaxi162Scf01058g00155, Peaxi162Scf01058g00160, Peaxi162Scf01061g00014, Peaxi162Scf01073g00003, Peaxi162Scf01073g00010, Peaxi162Scf01078g00001, Peaxi162Scf01086g00142, Peaxi162Scf01116g00220, Peaxi162Scf01127g00020, Peaxi162Scf01132g00127, Peaxi162Scf01162g00024, Peaxi162Scf01168g00013, Peaxi162Scf01204g00120, Peaxi162Scf01208t00011, Peaxi162Scf01221g00027, Peaxi162Scf01221g00028,
Peaxi162Scf01221g00042, Peaxi162Scf01227g00030, Peaxi162Scf01227g00031, Peaxi162Scf01248g00421, Peaxi162Scf01254g00009, Peaxi162Scf01287g00010, Peaxi162Scf01290g00250, Peaxi162Scf01375g00012, Peaxi162Scf01390g00034, Peaxi162Scf01392g00008, Peaxi162Scf01635g00001, Peaxi162Scf02065g00020, Peaxi162Scf02980g00003, Peaxi162Scf45037g00004
